Dual incision in TC-NER

Organism: Danio rerio
Source: Reactome R-DRE-6782135

Inferred computationally, by protein orthology, from the curated human pathway; names of forms and residue numbers follow that pathway's proteins.

Part of: Transcription-Coupled Nucleotide Excision Repair (TC-NER)

PMID: 19279666, 19023283, 8078911, 16246722, 11904382, 23906714, 24402227

Steps in order:

Reaction 1: ERCC2-facilitated RNA Pol II backtracking in TC-NER
Equation: TC-NER pre-incision complex + ATP => ADP + Pi + TC-NER pre-incision complex:Partially open bubble damaged DNA template:trimmed nascent mRNA
Takes place in: nucleoplasm
Catalysed by: TC-NER pre-incision complex, 5'-3' DNA helicase activity (active unit: ERCC2) (EC 5.6.2.3)
Where:
  TC-NER pre-incision complex = complex of XPA, Ubiquitinated,hyperphosphorylated RNA Pol II:Damaged DNA template:nascent mRNA hybrid:TFIIH:ERCC6:ERCC8:DDB1:CUL4:RBX1, UVSSA:USP7, XAB2 complex, TCEA1
  Ubiquitinated,hyperphosphorylated RNA Pol II:Damaged DNA template:nascent mRNA hybrid:TFIIH:ERCC6:ERCC8:DDB1:CUL4:RBX1 = complex of Ubiquitinated,hyperphosphorylated RNA Pol II:Damaged DNA template:nascent mRNA hybrid:TFIIH:ERCC6, ERCC8:DDB1:CUL4:RBX1
  Ubiquitinated,hyperphosphorylated RNA Pol II:Damaged DNA template:nascent mRNA hybrid:TFIIH:ERCC6 = complex of Ghost homologue of ERCC6, Ubiquitinated,hyperphosphorylated RNA Pol II:Damaged DNA template:nascent mRNA hybrid:TFIIH
  Ubiquitinated,hyperphosphorylated RNA Pol II:Damaged DNA template:nascent mRNA hybrid:TFIIH = complex of Ubiquitinated RNA Polymerase II holoenzyme complex (hyperphosphorylated), TFIIH, damaged DNA substrate:nascent mRNA hybrid
  Ubiquitinated RNA Polymerase II holoenzyme complex (hyperphosphorylated) = complex of POLR2F, POLR2I, POLR2C, polr2eb, Ghost homologue of POLR2D, POLR2H, Ubiquitin, POLR2J, phospho-polr2a {O-phospho-L-serine at 1843, O-phospho-L-serine at 1847, ubiquitinylated lysine, O-phospho-L-serine at 1850, O-phospho-L-serine at 1857, O-phospho-L-serine at 1861, O-phospho-L-serine at 1864, O-phospho-L-serine at 1868, O-phospho-L-serine at 1871, O-phospho-L-serine at 1875, O-phospho-L-serine at 1878, O-phospho-L-serine at 1882, O-phospho-L-serine at 1889, O-phospho-L-serine at 1892, O-phospho-L-serine at 1896, O-phospho-L-serine at 1899, O-phospho-L-serine at 1906, O-phospho-L-serine at 1910, O-phospho-L-serine at 1913, O-phospho-L-serine at 1917, O-phospho-L-serine at 1920, O-phospho-L-serine at 1924, O-phospho-L-serine at 1927, O-phospho-L-serine at 1931, O-phospho-L-serine at 1934}, POLR2B, POLR2G, POLR2L, POLR2K
  Ubiquitin = any of RPS27A(1-76), ubc(1-76), UBB(1-76) (uba52), UBB(77-152) (uba52), UBB(153-228) (uba52), ubb(1-76)
  TFIIH = complex of GTF2H5, GTF2H3, GTF2H1, ERCC3, GTF2H2, CAK, ERCC2, GTF2H4
  CAK = complex of Ghost homologue of CCNH, CDK7, MNAT1
  ERCC8:DDB1:CUL4:RBX1 = complex of CUL4, DDB1, ERCC8, RBX1
  CUL4 = any of CUL4A, CUL4B
  UVSSA:USP7 = complex of Ghost homologue of USP7, UVSSA
  XAB2 complex = complex of Ghost homologue of ZNF830, PPIE, AQR, PRPF19, XAB2, ISY1
  TC-NER pre-incision complex:Partially open bubble damaged DNA template:trimmed nascent mRNA = complex of Ubiquitinated,hyperphosphorylated RNA Pol II:Partially open bubble damaged DNA template:nascent mRNA hybrid:TFIIH:ERCC6:ERCC8:DDB1:CUL4:RBX1, XPA, UVSSA:USP7, XAB2 complex, TCEA1
  Ubiquitinated,hyperphosphorylated RNA Pol II:Partially open bubble damaged DNA template:nascent mRNA hybrid:TFIIH:ERCC6:ERCC8:DDB1:CUL4:RBX1 = complex of Ubiquitinated,hyperphosphorylated RNA Pol II:Partially open bubble damaged DNA template:nascent mRNA hybrid:TFIIH:ERCC6, ERCC8:DDB1:CUL4:RBX1
  Ubiquitinated,hyperphosphorylated RNA Pol II:Partially open bubble damaged DNA template:nascent mRNA hybrid:TFIIH:ERCC6 = complex of Ubiquitinated,hyperphosphorylated RNA Pol II:Open bubble damaged DNA template:nascent mRNA hybrid:TFIIH, Ghost homologue of ERCC6
  Ubiquitinated,hyperphosphorylated RNA Pol II:Open bubble damaged DNA template:nascent mRNA hybrid:TFIIH = complex of Ubiquitinated RNA Polymerase II holoenzyme complex (hyperphosphorylated), TFIIH, Partially open bubble damaged DNA template:trimmed nascent mRNA
PMID: 22081108, 16246722, 8078911, 24402227, 17466626
Follows, from another pathway: UVSSA:USP7 deubiquitinates ERCC6 (in Formation of TC-NER Pre-Incision Complex)
Next: step 7, step 2

Reaction 2: ERCC5 and RPA bind TC-NER site
Equation: TC-NER pre-incision complex:Open bubble damaged DNA template:trimmed nascent mRNA + ERCC5 + RPA heterotrimer => TC-NER pre-incision complex:Open bubble damaged DNA template:RPA:ERCC5:trimmed nascent mRNA
Takes place in: nucleoplasm
Where:
  TC-NER pre-incision complex:Open bubble damaged DNA template:trimmed nascent mRNA = complex of XPA, UVSSA:USP7, Ubiquitinated,hyperphosphorylated RNA Pol II:Open bubble damaged DNA template:nascent mRNA hybrid:TFIIH:ERCC6:ERCC8:DDB1:CUL4:RBX1, XAB2 complex, TCEA1
  Ubiquitinated,hyperphosphorylated RNA Pol II:Open bubble damaged DNA template:nascent mRNA hybrid:TFIIH:ERCC6:ERCC8:DDB1:CUL4:RBX1 = complex of Ubiquitinated,hyperphosphorylated RNA Pol II:Open bubble damaged DNA template:nascent mRNA hybrid:TFIIH:ERCC6, ERCC8:DDB1:CUL4:RBX1
  Ubiquitinated,hyperphosphorylated RNA Pol II:Open bubble damaged DNA template:nascent mRNA hybrid:TFIIH:ERCC6 = complex of Ubiquitinated,hyperphosphorylated RNA Pol II:Open bubble damaged DNA template:nascent mRNA hybrid:TFIIH, Ghost homologue of ERCC6
  RPA heterotrimer = complex of RPA2, RPA3, RPA1
  TC-NER pre-incision complex:Open bubble damaged DNA template:RPA:ERCC5:trimmed nascent mRNA = complex of TC-NER pre-incision complex:Open bubble damaged DNA template:trimmed nascent mRNA, ERCC5, RPA heterotrimer
PMID: 9699634, 9716411, 16246722, 17466625, 7700386, 24402227, 15590680, 17000769
Next: step 3

Reaction 3: Binding of ERCC1:ERCC4 (ERCC1:XPF) to pre-incision complex in TC-NER
Equation: TC-NER pre-incision complex:Open bubble damaged DNA template:RPA:ERCC5:trimmed nascent mRNA + ERCC1:ERCC4 => TC-NER incision complex
Takes place in: nucleoplasm
Where:
  ERCC1:ERCC4 = complex of ERCC1, ERCC4
  TC-NER incision complex = complex of TC-NER pre-incision complex:Open bubble damaged DNA template:RPA:ERCC5:trimmed nascent mRNA, ERCC1:ERCC4
PMID: 19940136, 17948053, 14517266
Next: step 4

Reaction 4: 5' incision of damaged DNA strand by ERCC1:ERCC4 in TC-NER
Equation: TC-NER incision complex => TC-NER incision complex:5'-incised damaged DNA:trimmed nascent mRNA
Takes place in: nucleoplasm
Catalysed by: TC-NER incision complex, DNA endonuclease activity (active unit: ERCC1:ERCC4)
Where:
  TC-NER incision complex:5'-incised damaged DNA:trimmed nascent mRNA = complex of XPA, UVSSA:USP7, ERCC5, 5'-incised damaged DNA:trimmed nascent mRNA, Ghost homologue of ERCC6, ERCC1:ERCC4, RPA heterotrimer, ERCC8:DDB1:CUL4:RBX1, TFIIH, Ubiquitinated RNA Polymerase II holoenzyme complex (hyperphosphorylated), TCEA1, XAB2 complex
PMID: 19279666
Next: step 5

Reaction 5: DNA polymerases delta, epsilon or kappa bind the TC-NER site
Equation: TC-NER incision complex:5'-incised damaged DNA:trimmed nascent mRNA + POLD,POLE,POLK + PCNA homotrimer,MonoUb:K164-PCNA homotrimer + RFC Heteropentamer => TC-NER incision complex: 5'-incised damaged DNA:trimmed nascent mRNA:(PCNA:POLD,POLE), (MonoUb:K164-PCNA:POLK):RPA:RFC
Takes place in: nucleoplasm
Where:
  POLD,POLE,POLK = any of POLD,POLE, POLK
  POLD,POLE = any of DNA Polymerase delta tetramer, DNA polymerase epsilon
  DNA Polymerase delta tetramer = complex of POLD1, POLD4, POLD2, Ghost homologue of POLD3
  DNA polymerase epsilon = complex of POLE3, POLE4, POLE2, POLE
  PCNA homotrimer,MonoUb:K164-PCNA homotrimer = any of PCNA homotrimer, MonoUb:K164-PCNA homotrimer
  PCNA homotrimer = complex of 3 PCNA
  MonoUb:K164-PCNA homotrimer = complex of 2 PCNA, MonoUb:K164-PCNA
  MonoUb:K164-PCNA = complex of Ubiquitin, MonoUb-K164-PCNA
  MonoUb-K164-PCNA: with ubiquitinylated lysine at 164
  RFC Heteropentamer = complex of RFC4, RFC1, RFC3, Ghost homologue of RFC2, RFC5
  TC-NER incision complex: 5'-incised damaged DNA:trimmed nascent mRNA:(PCNA:POLD,POLE), (MonoUb:K164-PCNA:POLK):RPA:RFC = complex of XPA, UVSSA:USP7, 5'-incised damaged DNA:trimmed nascent mRNA, ERCC5, (PCNA:POLD,POLE), (MonoUb:K164-PCNA:POLK):RPA:RFC, Ghost homologue of ERCC6, ERCC1:ERCC4, ERCC8:DDB1:CUL4:RBX1, TFIIH, Ubiquitinated RNA Polymerase II holoenzyme complex (hyperphosphorylated), TCEA1, XAB2 complex
  (PCNA:POLD,POLE), (MonoUb:K164-PCNA:POLK):RPA:RFC = complex of RPA heterotrimer, (PCNA:POLD,POLE),(MonoUb:K164-PCNA:POLK), RFC Heteropentamer
  (PCNA:POLD,POLE),(MonoUb:K164-PCNA:POLK) = any of PCNA:POLD,POLE, MonoUb:K164-PCNA homotrimer:POLK
  PCNA:POLD,POLE = complex of POLD,POLE, PCNA homotrimer
  MonoUb:K164-PCNA homotrimer:POLK = complex of POLK, MonoUb:K164-PCNA homotrimer
PMID: 19279666, 18079701
Next: step 6

Reaction 6: 3' incision by ERCC5 (XPG) in TC-NER
Equation: TC-NER incision complex: 5'-incised damaged DNA:trimmed nascent mRNA:(PCNA:POLD,POLE), (MonoUb:K164-PCNA:POLK):RPA:RFC => XPA + TC-NER post-incision complex:incised DNA without lesion:trimmed nascent mRNA:PCNA:(PCNA:POLD,POLE),(MonoUb:K164-PCNA:POLK):RPA:RFC + ERCC5 + ERCC1:ERCC4
Takes place in: nucleoplasm
Catalysed by: TC-NER incision complex: 5'-incised damaged DNA:trimmed nascent mRNA:(PCNA:POLD,POLE), (MonoUb:K164-PCNA:POLK):RPA:RFC, DNA endonuclease activity (active unit: ERCC5)
Where:
  TC-NER post-incision complex:incised DNA without lesion:trimmed nascent mRNA:PCNA:(PCNA:POLD,POLE),(MonoUb:K164-PCNA:POLK):RPA:RFC = complex of UVSSA:USP7, Ghost homologue of ERCC6, incised DNA without lesion:trimmed nascent mRNA, (PCNA:POLD,POLE), (MonoUb:K164-PCNA:POLK):RPA:RFC, ERCC8:DDB1:CUL4:RBX1, TFIIH, Ubiquitinated RNA Polymerase II holoenzyme complex (hyperphosphorylated), TCEA1, XAB2 complex
PMID: 19279666, 21282463
Leads on, in another pathway, to: Repair DNA synthesis of ~27-30 bases long patch by POLD, POLE or POLK in TC-NER (in Gap-filling DNA repair synthesis and ligation in TC-NER)

Reaction 7: ERCC3-facilitated RNA Pol II backtracking in TC-NER
Equation: TC-NER pre-incision complex:Partially open bubble damaged DNA template:trimmed nascent mRNA + ATP => TC-NER pre-incision complex:Open bubble damaged DNA template:trimmed nascent mRNA + ADP + Pi
Takes place in: nucleoplasm
Catalysed by: TC-NER pre-incision complex:Partially open bubble damaged DNA template:trimmed nascent mRNA, 3'-5' DNA helicase activity (active unit: ERCC3) (EC 5.6.2.4)
PMID: 22081108, 16246722, 8078911, 24402227, 17466626

Participating genes (56): A0A0N4SUD2, A0A8M3BEN4, E7F6Y7, aqr, cdk7, cul4a, cul4b, ddb1, ercc1, ercc2, ercc3, ercc4, ercc5, ercc8, gtf2h1, gtf2h2, gtf2h3, gtf2h4, gtf2h5, isy1, pcna, pold1, pold2, pold4, pole, pole2, pole3, pole4, polr2a, polr2b, polr2c, polr2eb, polr2f, polr2g, polr2h, polr2i, polr2j, polr2k, polr2l, ppie, prpf19, rbx1, rfc1, rfc3, rfc4, rfc5, rpa1, rpa2, rpa3, rps27a, tcea1, uba52, ubc, uvssa, xab2, xpa